AGORA2 Ardenticatena maritima 110S: Reactions with no subsystem
Organism: Ardenticatena maritima 110S
14 reactions and 37 genes.

1. ATP synthase (four protons for one ATP) (ATPS4), EC 3.6.3.14
   ADP [cytosol] + 4 H+ [extracellular space] + phosphate [cytosol] => ATP [cytosol] + H2O [cytosol] + 3 H+ [cytosol]
   Genes: ARMA_RS12625 and unknown genes and ARMA_RS12630 and unknown genes and ARMA_RS12620 and unknown gene and ARMA_RS12635
   MetaNetX MNXR81785

2. cytochrome-c oxidase (2 protons) (CYO1b), EC 1.9.3.1
   2 Ferrocytochrome C + 2 H+ + 0.5 O2 => 2 Ferricytochrome c + H2O  (cytosol)
   Genes: ARMA_RS07595 or ARMA_RS07590 or ARMA_RS07585
   MetaNetX MNXR68605

3. cytochrome-c oxidase (H+/e- = 2) (CYOO3), EC 1.9.3.1
   2 Ferrocytochrome C [cytosol] + 6 H+ [cytosol] + 0.5 O2 [cytosol] => 2 Ferricytochrome c [cytosol] + H2O [cytosol] + 4 H+ [extracellular space]
   Genes: unknown gene and ARMA_RS07590 and ARMA_RS07585 and ARMA_RS07595
   MetaNetX MNXR80471

4. cytochrome oxidase bd (ubiquinol-8: 2 protons) (CYTBD), EC 1.10.3.14
   2 H+ [cytosol] + 0.5 O2 [cytosol] + Ubiquinol-8 [cytosol] => H2O [cytosol] + 2 H+ [extracellular space] + Ubiquinone-8 [cytosol]
   Genes: (ARMA_RS11105 and ARMA_RS11110) or unknown genes and ARMA_RS09240 and unknown gene)
   MetaNetX MNXR55178

5. frdo (FRDO), EC 1.18.1.2
   Reduced ferredoxin + NADP+ => Oxidized ferredoxin + H+ + NADPH  (cytosol)
   Genes: ARMA_RS15910

6. hydrogenase (ubiquinone-8: 2 protons) (HYD1), EC 1.12.99.6
   Hydrogen [cytosol] + 2 H+ [cytosol] + Ubiquinone-8 [cytosol] => 2 H+ [extracellular space] + Ubiquinol-8 [cytosol]
   Genes: unknown genes and ARMA_RS11105 and unknown genes
   MetaNetX MNXR69266

7. NADH dehydrogenase (ubiquinone-8 ) (NADH5), EC 1.6.5.3
   H+ + NADH + Ubiquinone-8 => NAD+ + Ubiquinol-8  (cytosol)
   Genes: ARMA_RS07210
   MetaNetX MNXR83430

8. NADH dehydrogenase (ubiquinone-8 & 3.5 protons) (NADH6), EC 1.6.5.3
   4.5 H+ [cytosol] + NADH [cytosol] + Ubiquinone-8 [cytosol] => 3.5 H+ [extracellular space] + NAD+ [cytosol] + Ubiquinol-8 [cytosol]
   Genes: ARMA_RS03305 and (ARMA_RS15560 or ARMA_RS03295) and (ARMA_RS12285 or ARMA_RS03270) and (ARMA_RS12270 or ARMA_RS03255) and (ARMA_RS03265 or ARMA_RS12280) and ARMA_RS03300 and (ARMA_RS03285 or ARMA_RS12295) and (ARMA_RS12300 or ARMA_RS03320) and (ARMA_RS16385 or ARMA_RS03315) and (ARMA_RS03275 or ARMA_RS12290) and (ARMA_RS03280 or ARMA_RS03325) and ARMA_RS03310 and ARMA_RS03290 and (ARMA_RS03260 or ARMA_RS12275)
   MetaNetX MNXR83431

9. NADH dehydrogenase (demethylmenaquinone-8 & 0 protons) (NADH9), EC 1.6.5.3
   2-Demethylmenaquinone 8 + H+ + NADH => 2-Demethylmenaquinol 8 + NAD+  (cytosol)
   Genes: ARMA_RS07210
   MetaNetX MNXR26765

10. Nitrate reductase (Ubiquinol-8) (NO3R1), EC 1.7.99.4
   2 H+ [cytosol] + Nitrate [cytosol] + Ubiquinol-8 [cytosol] => H2O [cytosol] + 2 H+ [extracellular space] + Nitrite [cytosol] + Ubiquinone-8 [cytosol]
   Genes: ARMA_RS13055
   MetaNetX MNXR55771

11. cytochrome oxidase bd (menaquinol-8: 2 protons) (CYTBD2), EC 1.10.3.12
   2 H+ [cytosol] + Menaquinol 8 [cytosol] + 0.5 O2 [cytosol] => H2O [cytosol] + 2 H+ [extracellular space] + Menaquinone 8 [cytosol]
   Genes: ARMA_RS11105 or ARMA_RS11110 or ARMA_RS09240
   MetaNetX MNXR68616

12. NADH dehydrogenase (menaquinone-8 & 0 protons) (NADH10), EC 1.6.5.3
   H+ + Menaquinone 8 + NADH => Menaquinol 8 + NAD+  (cytosol)
   Genes: ARMA_RS07210
   MetaNetX MNXR83428

13. Nitrate reductase (Menaquinol-8) (NO3R2), EC 1.7.99.4
   2 H+ [cytosol] + Menaquinol 8 [cytosol] + Nitrate [cytosol] => H2O [cytosol] + 2 H+ [extracellular space] + Menaquinone 8 [cytosol] + Nitrite [cytosol]
   Genes: ARMA_RS13055
   MetaNetX MNXR69545

14. bio1
   0.0079397 10-Formyltetrahydrofolate + 0.0079397 2-Demethylmenaquinone 8 + 0.0079397 5-Methyltetrahydrofolate + 0.0079397 acyl carrier protein + 0.0018061 Peptidoglycan polymer (n subunits) + 0.0079397 Adenosylcobalamin + 0.26756 L-alanine + 0.0079397 S-Adenosyl-L-methionine + 0.1934 L-arginine + 0.14833 L-asparagine + 0.14833 L-aspartate + 41.2914 ATP + 0.0079397 calcium(2+) + 0.0079397 Chloride + 0.0085871 cardiolipin (tetraoctadecanoyl, n-C18:0) + 0.0085871 cardiolipin (14-methyl-hexadecanoyl, anteiso-C17) + 0.0085871 cardiolipin (15-methyl-hexadecanoyl, iso-C17) + 0.0079397 CoA + 0.0079397 Co2+ + 0.025039 core oligosaccharide lipid A + 0.026124 CTP + 0.0079397 Cu2+ + 0.056954 L-cysteine + 0.010856 dATP + 0.016015 dCTP + 0.016015 dGTP + DNA replication + 0.02504 dTDP-L-rhamnose + 0.010856 dTTP + 0.0079397 FAD + 0.0079397 Fe2+ + 0.0079397 Fe3+ + 0.261 L-glutamine + 0.261 L-glutamate + 0.40933 Glycine + 0.0079397 Reduced glutathione + 0.042403 GTP + 41.257 H+ + 0.081948 L-histidine + 0.27043 L-isoleucine + 0.0079397 potassium + 0.34746 L-leucine + 0.3237 L-lysine + 0.1135 L-methionine + 0.0079397 magnesium + 0.0079397 Mn2+ + 0.0079397 Menaquinone 8 + 0.0079397 NAD+ + 0.0079397 NADP+ + 0.0085871 phosphatidylethanolamine (dioctadecanoyl, n-C18:0) + 0.0085871 Phosphatidylethanolamine (14-methyl-hexadecanoyl, anteiso-C17) + 0.0085871 Phosphatidylethanolamine (15-methyl-hexadecanoyl, iso-C17) + 0.0085871 Phosphatidylglycerol (dioctadecanoyl, n-C18:0) + 0.0085871 Phosphatidylglycerol (14-methyl-hexadecanoyl, anteiso-C17) + 0.0085871 Phosphatidylglycerol (15-methyl-hexadecanoyl, iso-C17) + 0.17619 L-phenylalanine + 0.0079397 Protoheme + 0.16103 L-proline + Protein biosynthesis + 0.0079397 Putrescine + 0.0079397 Pyridoxal 5-phosphate + 0.0079397 Ubiquinone-8 + 0.0079397 Riboflavin + RNA transcription + 0.21675 L-serine + 0.0079397 Siroheme + 0.0079397 sulfate + 0.0079397 Spermidine + 0.0079397 5,6,7,8-Tetrahydrofolate + 0.0079397 Thiamine diphosphate + 0.18684 L-threonine + 0.054496 L-tryptophan + 0.11104 L-tyrosine + 0.0018061 Undecaprenyl diphosphate + 0.028225 UTP + 0.30772 L-valine + 0.0079397 Zinc => 0.0072242 Peptidoglycan polymer (n-1 subunits) + 41.257 ADP + 0.0079397 apoprotein + Produced biomass + 0.0079397 Cobinamide + 0.0079397 5,6-Dimethylbenzimidazole + 45.354 H2O + 41.2491 phosphate + 0.18489 Diphosphate  (cytosol)